Ire1
Organism: Drosophila melanogaster

Ligands in cell-cell communication lists:
BthD (Selenoprotein BthD): listed by FlyPhoneDB2; other; low rank; prediction
Ilp1 (Insulin-like peptide 1): listed by FlyPhoneDB2; other; low rank; prediction
Sgs4 (Salivary glue protein Sgs-4): listed by FlyPhoneDB2; other; low rank; prediction
alphaTry (Trypsin alpha): listed by FlyPhoneDB2; other; moderate rank; prediction
deltaTry (Trypsin delta): listed by FlyPhoneDB2; other; moderate rank; prediction